Pathway: Propanoate metabolism - Desulforhopalus glucosivorans 52FAK
KEGG pathway dgl00640
Organism: Desulforhopalus glucosivorans 52FAK
The steps and any description are KEGG's general ones. This genome's genes are matched to them by orthology.
Only part of this genome's gene assignments is listed here.
Class: Metabolism > Carbohydrate metabolism

Reactions
- Propanoyl-CoA <=> Propionyladenylate. Propionyladenylate + CoA <=> AMP + Propanoyl-CoA (R00926, EC 6.2.1.1). Catalysed by acetyl-CoA synthetase: acs (LA52FAK_22730).
- Propionyladenylate <=> Propanoate. ATP + Propanoate <=> Diphosphate + Propionyladenylate (R01354, EC 6.2.1.1). Catalysed by acetyl-CoA synthetase: acs.
- Succinate <=> Succinyl-CoA. ATP + Succinate + CoA <=> ADP + Orthophosphate + Succinyl-CoA (R00405, EC 6.2.1.5). Catalysed by succinyl-CoA synthetase alpha subunit: sucD (LA52FAK_22590).
